Sucrose metabolism in Arachis duranensis

Class: Glycan biosynthesis. Proteins placed by automatic annotation (unreviewed entries).

Other members. Genes: LOC107467870 (A0A6P4BSW3), LOC107461647 (A0A6P4BV65), LOC107467777 (A0A6P4C3V7), LOC127739575 (A0A6P4DG58), LOC107491541 (A0A6P4DGD3)
